Organism: Streptomyces liliifuscus. Proteins placed by automatic annotation (unreviewed entries).

Member: aldose 1-epimerase (EC 5.1.3.3). Genes: JEQ17_31920 (A0A7T7KZC7)
  alpha-D-glucose = beta-D-glucose [RHEA:10264]

Pathway: hexose metabolism (carbohydrate metabolism) in Streptomyces liliifuscus.
